Organism: Nocardia coubleae. Proteins placed by automatic annotation (unreviewed entries).

Sub-pathway: L-threonine from L-aspartate
Step 1 of 5: aspartate kinase (EC 2.7.2.4). Genes: HGA10_07530 (A0A846W337), HGA10_18125 (A0A846W795)
  L-aspartate + ATP = 4-phospho-L-aspartate + ADP [RHEA:23776]
Step 2 of 5: aspartate-semialdehyde dehydrogenase (EC 1.2.1.11). Genes: asd (HGA10_18120, A0A846W9Z9)
  L-aspartate 4-semialdehyde + phosphate + NADP(+) = 4-phospho-L-aspartate + NADPH + H(+) [RHEA:24284]
Step 3 of 5: homoserine dehydrogenase (EC 1.1.1.3). Genes: HGA10_26015 (A0A846WDJ5)
  L-homoserine + NAD(+) = L-aspartate 4-semialdehyde + NADH + H(+) [RHEA:15757]
  L-homoserine + NADP(+) = L-aspartate 4-semialdehyde + NADPH + H(+) [RHEA:15761]
Step 4 of 5: homoserine kinase (EC 2.7.1.39). Genes: thrB (HGA10_26025, A0A846WET4)
  L-homoserine + ATP = O-phospho-L-homoserine + ADP + H(+) [RHEA:13985]
Step 5 of 5: threonine synthase (EC 4.2.3.1). Genes: HGA10_26020 (A0A846WDW5)
  O-phospho-L-homoserine + H2O = L-threonine + phosphate [RHEA:10840]

Not placed at a step:
Other members. Genes: HGA10_07535 (A0A846W2B6)

Pathway: L-threonine biosynthesis (amino-acid biosynthesis) in Nocardia coubleae.
